Lipopolysaccharide Biosynthesis / Recycling in Lysobacter dokdonensis DS 58
Subsystem of EMBL GEMs Lysobacter dokdonensis DS 58, a genome-scale metabolic model of Lysobacter dokdonensis DS 58. It holds 19 reactions and 15 genes.
The model file names no subsystems; reactions are grouped by the subsystem or pathway that their identifiers have in BiGG, VMH, KEGG or MetaCyc, so a group may be only a fragment of its pathway.

reaction | equation | compartment | EC | gene rule | PMID
3-deoxy -D-manno-octulosonic -acid 8-phosphate synthase | D-Arabinose 5-phosphate + H2O + Phosphoenolpyruvate → 3-Deoxy-D-manno-octulosonate 8-phosphate + Phosphate | cytosol | 2.5.1.55 | WP_036167271.1 | -
3-deoxy-manno-octulosonate-8-phosphatase | H2O + 3-Deoxy-D-manno-octulosonate 8-phosphate → 3-Deoxy-D-manno-2-octulosonate + Phosphate | cytosol | 3.1.3.45 | WP_052116523.1 | -
3-deoxy-manno-octulosonate cytidylyltransferase | CTP + 3-Deoxy-D-manno-2-octulosonate → CMP-3-deoxy-D-manno-octulosonate + Diphosphate | cytosol | 2.7.7.38 | WP_036168195.1 | -
3-deoxy-D-manno-octulosonic acid transferase | CMP-3-deoxy-D-manno-octulosonate + 2,3,2'3'-Tetrakis(beta-hydroxymyristoyl)-D-glucosaminyl-1,6-beta-D-glucosamine 1,4'-bisphosphate → CMP + H+ + KDO-lipid IV(A) | cytosol | 2.4.99.12 | WP_036170703.1 | -
3-deoxy-D-manno-octulosonic acid transferase | CMP-3-deoxy-D-manno-octulosonate + KDO-lipid IV(A) → CMP + H+ + KDO(2)-lipid IV(A) | cytosol | 2.4.99.13 | WP_036170703.1 | -
Endotoxin Synthesis (lauroyl transferase) | Dodecanoyl-ACP (n-C12:0ACP) + KDO(2)-lipid IV(A) → Acyl carrier protein + KDO(2)-lipid IV(A) with laurate | cytosol | 2.3.1.241 | WP_036170700.1 or WP_052116504.1 | -
UDP-N-acetylglucosamine acyltransferase | (R)-3-Hydroxytetradecanoyl-[acyl-carrier protein] + UDP-N-acetyl-D-glucosamine ⇌ Acyl carrier protein + UDP-3-O-(3-hydroxytetradecanoyl)-N-acetylglucosamine | cytosol | 2.3.1.129 | WP_036165305.1 or (WP_036165305.1 and WP_036169052.1) | -
UDP-3-O-acetylglucosamine deacetylase | H2O + UDP-3-O-(3-hydroxytetradecanoyl)-N-acetylglucosamine → Acetate + UDP-3-O-(3-hydroxytetradecanoyl)-D-glucosamine | cytosol | 3.5.1.108 | WP_036169406.1 | -
UDP-3-O-(3-hydroxymyristoyl)glucosamine acyltransferase | (R)-3-Hydroxytetradecanoyl-[acyl-carrier protein] + UDP-3-O-(3-hydroxytetradecanoyl)-D-glucosamine → Acyl carrier protein + H+ + UDP-2,3-bis(3-hydroxytetradecanoyl)glucosamine | cytosol | 2.3.1.191 | WP_036165299.1 | -
Lipid A disaccaride synthase | 2,3-Bis(3-hydroxytetradecanoyl)-beta-D-glucosaminyl 1-phosphate + UDP-2,3-bis(3-hydroxytetradecanoyl)glucosamine → H+ + Lipid A Disaccharide + UDP | cytosol | 2.4.1.182 | WP_052116067.1 | -
Tetraacyldisaccharide 4'kinase | ATP + Lipid A Disaccharide → ADP + H+ + 2,3,2'3'-Tetrakis(beta-hydroxymyristoyl)-D-glucosaminyl-1,6-beta-D-glucosamine 1,4'-bisphosphate | cytosol | 2.7.1.130 | WP_036168192.1 | -
UDP-sugar hydrolase | H2O + UDP-2,3-bis(3-hydroxytetradecanoyl)glucosamine → 2 H+ + 2,3-Bis(3-hydroxytetradecanoyl)-beta-D-glucosaminyl 1-phosphate + UMP | cytosol | 3.6.1.54 | WP_036167140.1 | -
Endotoxin Synthesis (myristoyl transferase) | KDO(2)-lipid IV(A) with laurate + Myristoyl-ACP (n-C14:0ACP) → Acyl carrier protein + KDO(2)-lipid (A) | cytosol | 2.3.1.243 | - | -
Lipid A transport via ABC system (periplasm) | ATP [cytosol] + H2O [cytosol] + KDO(2)-lipid (A) [cytosol] → ADP [cytosol] + H+ [cytosol] + Phosphate [cytosol] + KDO(2)-lipid (A) [periplasm] | several | - | WP_036168190.1 or WP_036168998.1 | -
Lipid A transport via vector (periplasm to extracellular) | KDO(2)-lipid (A) [periplasm] → KDO(2)-lipid (A) [extracellular space] | several | - | - | -
Endotoxin Synthesis (palmitoleoyl ACP) | Cis-hexadec-9-enoyl-[acyl-carrier protein] (n-C16:1) + KDO(2)-lipid IV(A) → Acyl carrier protein + KDO(2)-lipid IV(A) with palmitoleoyl | cytosol | - | WP_036170700.1 | -
Endotoxin Synthesis (myristoyl transferase) | KDO(2)-lipid IV(A) with palmitoleoyl + Myristoyl-ACP (n-C14:0ACP) → Acyl carrier protein + Cold adapted KDO(2)-lipid (A) | cytosol | - | - | -
Lipid (cold) A transport via ABC system (periplasm) | ATP [cytosol] + H2O [cytosol] + Cold adapted KDO(2)-lipid (A) [cytosol] → ADP [cytosol] + H+ [cytosol] + Phosphate [cytosol] + Cold adapted KDO(2)-lipid (A) [periplasm] | several | - | WP_036168190.1 | -
Cold lipid A transport via ABC system (periplasm to extracellular) | ATP [cytosol] + H2O [cytosol] + Cold adapted KDO(2)-lipid (A) [periplasm] → ADP [cytosol] + H+ [cytosol] + Phosphate [cytosol] + Cold adapted KDO(2)-lipid (A) [extracellular space] | several | - | - | -

Genes: WP_036170700.1, WP_052116504.1, WP_036168195.1, WP_052116523.1, WP_036167271.1, WP_036168190.1, WP_036168998.1, WP_052116067.1, WP_036170703.1, WP_036168192.1, WP_036165299.1, WP_036165305.1, WP_036169052.1, WP_036169406.1, WP_036167140.1